3-deoxy-D-manno-octulosonate biosynthesis in Mesorhizobium loti

Class: Carbohydrate biosynthesis. Proteins placed by automatic annotation (unreviewed entries).

Sub-pathway: 3-deoxy-D-manno-octulosonate from D-ribulose 5-phosphate
Step 2 of 3: 3-deoxy-8-phosphooctulonate synthase (EC 2.5.1.55). Genes: kdsA (AU467_05850, A0A101KPF8), kdsA (C8D77_12371, A0A8E3B1M6)
  D-arabinose 5-phosphate + phosphoenolpyruvate + H2O = 3-deoxy-alpha-D-manno-2-octulosonate-8-phosphate + phosphate [RHEA:14053]
